FoF1-type ATP synthase in Crossiella CA-258035

Genome GCF_030064675.1 (Actinomycetota); 8 of 12 orthologous groups present.

- AtpA, FoF1-type ATP synthase, alpha subunit (COG0056; EC 7.1.2.2): N8J89_RS35200 (WP_283661259.1, 548 aa)
- AtpD, FoF1-type ATP synthase, beta subunit (COG0055; EC 7.1.2.2): N8J89_RS35190 (WP_283661257.1, 476 aa)
- AtpG, FoF1-type ATP synthase, gamma subunit (COG0224; EC 7.1.2.2): N8J89_RS35195 (WP_283661258.1, 309 aa)
- AtpH, FoF1-type ATP synthase, delta subunit (COG0712; EC 7.1.2.2): N8J89_RS35205 (WP_283661260.1, 276 aa)
- AtpC, FoF1-type ATP synthase, epsilon subunit (COG0355; EC 7.1.2.2): N8J89_RS35180 (WP_283661255.1, 121 aa)
- AtpB, FoF1-type ATP synthase, membrane subunit a (COG0356; EC 7.1.2.2): N8J89_RS35220 (WP_283666330.1, 263 aa)
- AtpF, FoF1-type ATP synthase, membrane subunit b or b' (COG0711; EC 7.1.2.2): N8J89_RS35210 (WP_283661261.1, 185 aa)
- AtpE, FoF1-type ATP synthase, membrane subunit c/Archaeal/vacuolar-type H+-ATPase, subunit K (COG0636; EC 7.1.2.2): N8J89_RS35215 (WP_252484083.1, 81 aa)
Not found in this genome: AtpI (COG3312), AtpZ (COG5336), Atp1 (COG5756), AtpR (COG5757)
